Gluconeogenesis in Hymenobacter sedentarius

Class: Carbohydrate biosynthesis. Proteins placed by automatic annotation (unreviewed entries).

Member: pyruvate, water dikinase (EC 2.7.9.2). Genes: AUC43_17650 (A0A0U3SKL3)
  pyruvate + ATP + H2O = phosphoenolpyruvate + AMP + phosphate + 2 H(+) [RHEA:11364]
Member: triose-phosphate isomerase (EC 5.3.1.1). Genes: tpiA (AUC43_02010, A0A0U4BJV2)
  D-glyceraldehyde 3-phosphate = dihydroxyacetone phosphate [RHEA:18585]
Member: phosphoenolpyruvate carboxykinase (ATP) (EC 4.1.1.49). Genes: pckA (AUC43_15100, A0A0U4ART3)
  oxaloacetate + ATP = phosphoenolpyruvate + ADP + CO2 [RHEA:18617]
Member: pyruvate carboxylase (EC 6.4.1.1). Genes: AUC43_15765 (A0A0U4B056)
  hydrogencarbonate + pyruvate + ATP = oxaloacetate + ADP + phosphate + H(+) [RHEA:20844]
